One subsystem of EMBL GEMs Henriciella marina DSM 19595, a genome-scale metabolic model of Henriciella marina DSM 19595: 3 reactions and 7 genes.
The model file names no subsystems; reactions are grouped by the subsystem or pathway that their identifiers have in BiGG, VMH, KEGG or MetaCyc, so a group may be only a fragment of its pathway.

1. Acyl-CoA dehydrogenase (butanoyl-CoA), EC 1.3.99.2
   Crotonoyl-CoA + H+ + NADH -> Butanoyl-CoA + NAD+  (cytosol)
   Genes: WP_018147928.1 or WP_026180525.1

2. Acyl-CoA dehydrogenase (hexanoyl-CoA), EC 1.3.1.44
   H+ + Trans-Hex-2-enoyl-CoA + NADH -> Hexanoyl-CoA (n-C6:0CoA) + NAD+  (cytosol)
   Genes: WP_018147928.1 or WP_026180525.1 or WP_040500565.1

3. Fatty acid  CoA ligase  tetradecanoate
   ATP + CoA + Tetradecanoate (n-C14:0) -> AMP + Diphosphate + Tetradecanoyl-CoA (n-C14:0CoA)  (cytosol)
   Genes: WP_018146734.1 or WP_018147436.1 or WP_018147747.1 or WP_018147787.1

Genes: WP_018147928.1, WP_026180525.1, WP_040500565.1, WP_018146734.1, WP_018147436.1, WP_018147747.1, WP_018147787.1

Subsystem: Fatty Acid Degradation